Organism: Lachnotalea glycerini. Proteins placed by automatic annotation (unreviewed entries).

Other members. Genes: lspA (CG710_002695, A0A255I0P0)

Pathway: lipoprotein biosynthesis (signal peptide cleavage) (protein modification) in Lachnotalea glycerini.
